Phenylacetate degradation in Lipingzhangella halophila

Class: Aromatic compound metabolism. Proteins placed by automatic annotation (unreviewed entries).

Member: phenylacetate--CoA ligase (EC 6.2.1.30). Genes: F4561_001397 (A0A7W7REL3)
  2-phenylacetate + ATP + CoA = phenylacetyl-CoA + AMP + diphosphate [RHEA:20956]
